Mismatch repair - Rhizobium rhododendri
KEGG pathway rrho03430
Organism: Rhizobium rhododendri (Prokaryotes > Bacteria > Alphaproteobacteria > Rhizobium)
Projected from a reference pathway through KEGG orthologs, so not all of it need apply to this organism.
Only part of this genome's gene assignments is listed here.
Class: Genetic Information Processing > Replication and repair

DNA mismatch repair (MMR) is a highly conserved biological pathway that plays a key role in maintaining genomic stability. MMR corrects DNA mismatches generated during DNA replication, thereby preventing mutations from becoming permanent in dividing cells. MMR also suppresses homologous recombination and was recently shown to play a role in DNA damage signaling. Defects in MMR are associated with genome-wide instability, predisposition to certain types of cancer including HNPCC, resistance to certain chemotherapeutic agents, and abnormalities in meiosis and sterility in mammalian systems. The Escherichia coli MMR pathway has been extensively studied and is well characterized. In E. coli, the mismatch-activated MutS-MutL-ATP complex licenses MutH to incise the nearest unmethylated GATC sequence. UvrD and an exonuclease generate a gap. This gap is filled by pol III and DNA ligase. The GATC sites are then methylated by Dam. Several human MMR proteins have been identified based on their homology to E. coli MMR proteins. These include human homologs of MutS and MutL. Although E. coli MutS and MutL proteins are homodimers, human MutS and MutL homologs are heterodimers. The role of hemimethylated dGATC sites as a signal for strand discrimination is not conserved from E. coli to human. Human MMR is presumed to be nick-directed in vivo, and is thought to discriminate daughter and template strands using a strand-specific nick.

## Genes
  ligA (PR018_09005): NAD-dependent DNA ligase LigA [K01972; EC 6.5.1.2]
  dnaE (PR018_04890): DNA polymerase III subunit alpha [K02337; EC 2.7.7.7]
  PR018_15255: error-prone DNA polymerase [K02337; EC 2.7.7.7]
  dnaN (PR018_17315): DNA polymerase III subunit beta [K02338; EC 2.7.7.7]
  PR018_04145: DNA polymerase III subunit chi [K02339; EC 2.7.7.7]
  holA (PR018_15580): DNA polymerase III subunit delta [K02340; EC 2.7.7.7]
  PR018_06900: DNA polymerase III subunit delta' [K02341; EC 2.7.7.7]
  PR018_08995: 3'-5' exonuclease [K02342; EC 2.7.7.7]
  dnaQ (PR018_15645): DNA polymerase III subunit epsilon [K02342; EC 2.7.7.7]
  PR018_26375: 3'-5' exonuclease [K02342; EC 2.7.7.7]
  PR018_13210: DNA polymerase III subunit gamma/tau [K02343; EC 2.7.7.7]
  mutS (PR018_00130): DNA mismatch repair protein MutS [K03555]
  mutL (PR018_01790): DNA mismatch repair protein MutL [K03572]
  xseA (PR018_17100): exodeoxyribonuclease VII large subunit [K03601; EC 3.1.11.6]
  PR018_02155: exodeoxyribonuclease VII small subunit [K03602; EC 3.1.11.6]
  PR018_00905: ATP-dependent helicase [K03657; EC 5.6.2.4]
  PR018_08900: UvrD-helicase domain-containing protein [K03657; EC 5.6.2.4]
  recJ (PR018_07980): single-stranded-DNA-specific exonuclease [K07462; EC 3.1.-.-]
